Organism: Xenopus laevis. Proteins placed by automatic annotation (unreviewed entries).

Member: diphthine--ammonia ligase (EC 6.3.1.14). Genes: dph6.L (Q6GPL5)
  diphthine-[translation elongation factor 2] + NH4(+) + ATP = diphthamide-[translation elongation factor 2] + AMP + diphosphate + H(+) [RHEA:19753]
Member: 2-(3-amino-3-carboxypropyl)histidine synthase (EC 2.5.1.108). Genes: dph1.L (A0A1L8HD89)
  L-histidyl-[translation elongation factor 2] + S-adenosyl-L-methionine = 2-[(3S)-amino-3-carboxypropyl]-L-histidyl-[translation elongation factor 2] + S-methyl-5'-thioadenosine + H(+) [RHEA:36783]
Member: diphthine methyl ester synthase (EC 2.1.1.314). Genes: dph5.S (Q7SYW0)
  2-[(3S)-amino-3-carboxypropyl]-L-histidyl-[translation elongation factor 2] + 4 S-adenosyl-L-methionine = diphthine methyl ester-[translation elongation factor 2] + 4 S-adenosyl-L-homocysteine + 3 H(+) [RHEA:42652]
Other members. Genes: dph2.L (A0A1L8GM49), dph6.L (A0A8J0PW51)

Pathway: peptidyl-diphthamide biosynthesis (protein modification) in Xenopus laevis.
